Protoporphyrin-IX biosynthesis in Thermoleptolyngbya sichuanensis A183

Class: Porphyrin-containing compound metabolism. Proteins placed by automatic annotation (unreviewed entries).

Sub-pathway: 5-aminolevulinate from L-glutamyl-tRNA(Glu)
Step 1 of 2: glutamyl-tRNA reductase (EC 1.2.1.70). Genes: hemA (HPC62_21570, A0A6M8BAV0)
  (S)-4-amino-5-oxopentanoate + tRNA(Glu) + NADP(+) = L-glutamyl-tRNA(Glu) + NADPH + H(+) [RHEA:12344]
Step 2 of 2: glutamate-1-semialdehyde 2,1-aminomutase (EC 5.4.3.8). Genes: hemL (HPC62_19820, A0A6M8BAM3)
  (S)-4-amino-5-oxopentanoate = 5-aminolevulinate [RHEA:14265]

Sub-pathway: coproporphyrinogen-III from 5-aminolevulinate
Step 1 of 4: porphobilinogen synthase (EC 4.2.1.24). Genes: hemB (HPC62_14545, A0A6M8BJL6)
  2 5-aminolevulinate = porphobilinogen + 2 H2O + H(+) [RHEA:24064]
Step 4 of 4: uroporphyrinogen decarboxylase (EC 4.1.1.37). Genes: hemE (HPC62_18940, A0A6M8BD11)
  uroporphyrinogen III + 4 H(+) = coproporphyrinogen III + 4 CO2 [RHEA:19865]

Sub-pathway: protoporphyrinogen-IX from coproporphyrinogen-III (O2 route)
Step 1 of 1: coproporphyrinogen oxidase (EC 1.3.3.3). Genes: hemF (HPC62_13050, A0A6M8BFB9)
  coproporphyrinogen III + O2 + 2 H(+) = protoporphyrinogen IX + 2 CO2 + 2 H2O [RHEA:18257]

Sub-pathway: protoporphyrin-IX from protoporphyrinogen-IX
Step 1 of 1. Genes: hemJ (HPC62_05980, A0A6M8BCH9)
  protoporphyrinogen IX + 3 A = protoporphyrin IX + 3 AH2 [RHEA:62000]
